A KEGG organism pathway
Organism: Streptomyces californicus (Prokaryotes > Bacteria > Actinomycetota > Streptomyces)
Genes are placed on KEGG's reference pathway by orthology. The organism may not use every step.
Only part of this genome's gene assignments is listed here.

[Reactions]
Chloroacetaldehyde => Chloroacetic acid. Chloroacetaldehyde + NAD+ + H2O <=> Chloroacetic acid + NADH + H+ (R05286, EC 1.2.1.3). Catalysed by aldehyde dehydrogenase (NAD+): I6J39_04430, I6J39_05670, I6J39_08725, I6J39_19450, I6J39_22580.
Chloroacetic acid => Glycolate. Chloroacetic acid + H2O <=> Glycolate + Hydrochloric acid (R05287, EC 3.8.1.2). Catalysed by 2-haloacid dehalogenase: I6J39_32010.
trans-3-Chloro-2-propene-1-ol => trans-3-Chloroallyl aldehyde. trans-3-Chloro-2-propene-1-ol + NAD+ <=> trans-3-Chloroallyl aldehyde + NADH + H+ (R05233, EC 1.1.1.1). Catalysed by S-(hydroxymethyl)glutathione dehydrogenase / alcohol dehydrogenase: I6J39_05665, I6J39_08590; alcohol dehydrogenase, propanol-preferring: I6J39_01485, adhP (I6J39_32005).
trans-3-Chloroallyl aldehyde => trans-3-Chloroacrylic acid. trans-3-Chloroallyl aldehyde + H2O <=> trans-3-Chloroacrylic acid + 2 H+ (R05237, EC 1.2.1.3). Catalysed by aldehyde dehydrogenase (NAD+): I6J39_04430, I6J39_05670, I6J39_08725, I6J39_19450, I6J39_22580.
cis-3-Chloro-2-propene-1-ol => cis-3-Chloroallyl aldehyde. cis-3-Chloro-2-propene-1-ol + NAD+ <=> cis-3-Chloroallyl aldehyde + NADH + H+ (R05234, EC 1.1.1.1). Catalysed by S-(hydroxymethyl)glutathione dehydrogenase / alcohol dehydrogenase: I6J39_05665, I6J39_08590; alcohol dehydrogenase, propanol-preferring: I6J39_01485, adhP.
cis-3-Chloroallyl aldehyde => cis-3-Chloroacrylic acid. cis-3-Chloroallyl aldehyde + H2O <=> cis-3-Chloroacrylic acid + 2 H+ (R05238, EC 1.2.1.3). Catalysed by aldehyde dehydrogenase (NAD+): I6J39_04430, I6J39_05670, I6J39_08725, I6J39_19450, I6J39_22580.

This pathway is Chloroalkane and chloroalkene degradation - Streptomyces californicus.
KEGG pathway scal00625
Class: Metabolism > Xenobiotics biodegradation and metabolism
